A KEGG organism pathway
Organism: Balaenoptera acutorostrata scammoni (minke whale) (Eukaryotes > Animals > Mammals > Artiodactyla)
Genes are placed on KEGG's reference pathway by orthology. The organism may not use every step.

## Genes
CCR5 (103002871): C-C motif chemokine receptor 5 [K04180]
CXCR4 (103004476): C-X-C motif chemokine receptor 4 [K04189]
CD4 (103010726): CD4 molecule [K06454]
CD209 (103012833): CD209 molecule [K06563]

The pathway described above: Virion - Human immunodeficiency virus - Balaenoptera acutorostrata scammoni (minke whale)
KEGG pathway bacu03260
Class: Genetic Information Processing > Information processing in viruses
